Organism: Burkholderia mayonis. Proteins placed by automatic annotation (unreviewed entries).

Other members. Genes: WS70_14980 (A0A1B4FGZ1), WS70_23895 (A0A1B4FMB4)

Pathway: nitrate reduction (assimilation) (nitrogen metabolism) in Burkholderia mayonis.
